Organism: Lupinus albus
Source: MapMan bin assignment (PLAZA 5.0)

Genes assigned to this bin (1):
- Lalb_Chr05g0225201

MapMan bin: Redox homeostasis > enzymatic reactive oxygen scavenging > superoxide dismutase activities > copper chaperone (CCS)
Identifier: 10.2.1.4
Parent bin: Redox homeostasis > enzymatic reactive oxygen scavenging > superoxide dismutase activities
